AGORA2 Bifidobacterium gallicum DSM 20093: Fatty acid synthesis
Organism: Bifidobacterium gallicum DSM 20093
11 reactions and 3 genes.

1. fatty-acid--CoA ligase (tetradecanoate)
   ATP + CoA + tetradecanoate (n-C14:0) <=> AMP + Diphosphate + Tetradecanoyl-CoA (n-C14:0CoA)  (cytosol)
   Genes: 561180.4.peg.1422 or 561180.4.peg.603 or 561180.4.peg.710

2. C160 Fatty Acid Activation, EC 6.2.1.3
   ATP + CoA + Hexadecanoate (n-C16:0) => AMP + Palmitoyl-CoA (n-C16:0CoA) + Diphosphate  (cytosol)
   Genes: 561180.4.peg.1422 or 561180.4.peg.603 or 561180.4.peg.710

3. Fatty-Acid- Coenzyme A Ligase (Hexadecenoate)
   ATP + CoA + Hexadecenoate (n-C16:1) <=> AMP + Hexadecenoyl-CoA (n-C16:1CoA) + Diphosphate  (cytosol)
   Genes: 561180.4.peg.1422 or 561180.4.peg.603 or 561180.4.peg.710

4. C180 Fatty Acid Activation, EC 6.2.1.3
   ATP + CoA + octadecanoate (n-C18:0) => AMP + Diphosphate + Stearoyl-CoA (n-C18:0CoA)  (cytosol)
   Genes: 561180.4.peg.1422 or 561180.4.peg.603 or 561180.4.peg.710

5. C181 Fatty Acid Activation, EC 6.2.1.3
   ATP + CoA + octadecenoate (n-C18:1) => AMP + Octadecenoyl-CoA (n-C18:1CoA) + Diphosphate  (cytosol)
   Genes: 561180.4.peg.1422 or 561180.4.peg.603 or 561180.4.peg.710

6. fatty-acid--CoA ligase (ANTEISO15), EC 6.2.1.3
   ATP + CoA + Fatty acid (Anteiso-C15:0) <=> fa4coa,Anteiso-C15:0 CoA Anteisopentadecanoyl-CoA + AMP + Diphosphate  (cytosol)
   Genes: 561180.4.peg.1422 or 561180.4.peg.603 or 561180.4.peg.710

7. fatty-acid--CoA ligase (ANTEISO17), EC 6.2.1.3
   ATP + CoA + Fatty acid (Anteiso-C17:0) <=> fa12coa,Anteiso-C17:0 CoA Anteisoheptadecanoyl-CoA + AMP + Diphosphate  (cytosol)
   Genes: 561180.4.peg.1422 or 561180.4.peg.603 or 561180.4.peg.710

8. fatty-acid--CoA ligase (ISO14), EC 6.2.1.3
   ATP + CoA + Fatty acid (Iso-C14:0) <=> AMP + fa1coa,Iso-C14:0 CoA Isotetradecanoyl-CoA + Diphosphate  (cytosol)
   Genes: 561180.4.peg.1422 or 561180.4.peg.603 or 561180.4.peg.710

9. fatty-acid--CoA ligase (ISO15), EC 6.2.1.3
   ATP + CoA + Fatty acid (Iso-C15:0) <=> AMP + fa3coa,Iso-C15:0 CoA Isopentadecanoyl-CoA + Diphosphate  (cytosol)
   Genes: 561180.4.peg.1422 or 561180.4.peg.603 or 561180.4.peg.710

10. fatty-acid--CoA ligase (ISO16), EC 6.2.1.3
   ATP + CoA + Fatty acid (iso-C16:0) <=> AMP + fa6coa,Iso-C16:0 CoA Isohexadecanoyl-CoA + Diphosphate  (cytosol)
   Genes: 561180.4.peg.1422 or 561180.4.peg.603 or 561180.4.peg.710

11. fatty-acid--CoA ligase (ISO17), EC 6.2.1.3
   ATP + CoA + Fatty acid (Iso-C17:0) <=> AMP + fa11coa, Iso-C17:0 CoA Isoheptadecanoyl-CoA + Diphosphate  (cytosol)
   Genes: 561180.4.peg.1422 or 561180.4.peg.603 or 561180.4.peg.710

Genes: 561180.4.peg.1422, 561180.4.peg.603, 561180.4.peg.710